One subsystem of 16bestgem Desmarestia herbacea MALE, a genome-scale metabolic model of Desmarestia herbacea: 3 reactions and 23 genes.

1. Carbonic acid hydro-lyase
   hydrogencarbonate + H+ ⇌ CO2 + H2O  (cytosol)
   Genes: (D_herbacea_M_contig114_1207_1) or (D_herbacea_M_contig227_6090_1) or (D_herbacea_M_contig41_10422_1) or (D_herbacea_M_contig201_5239_1) or (D_herbacea_M_contig317_8488_1) or (D_herbacea_M_contig227_6090_1 and D_herbacea_M_contig317_8488_1) or (D_herbacea_M_contig201_5239_1 and D_herbacea_M_contig41_10422_1) or (D_herbacea_M_contig182_4299_1) or (D_herbacea_M_contig149_2800_1)

2. biotin carboxylase
   hydrogencarbonate + a [biotin carboxyl-carrier-protein dimer]-N6-biotinyl-L-lysine + ATP → phosphate + a [carboxyl-carrier protein dimer]-N6-carboxybiotinyl-L-lysine + ADP + H+  (cytosol)
   Genes: (D_herbacea_M_contig6_13229_1) or (D_herbacea_M_contig69_14014_1) or (D_herbacea_M_contig255_6842_1) or (D_herbacea_M_contig426_10704_1) or (D_herbacea_M_contig114_1206_1) or (D_herbacea_M_contig322_8665_1) or (D_herbacea_M_contig62_13525_1) or (D_herbacea_M_contig426_10704_1 and D_herbacea_M_contig255_6842_1) or (D_herbacea_M_contig208_5417_1)

3. RXN0-5055
   acetyl-CoA + a [carboxyl-carrier protein dimer]-N6-carboxybiotinyl-L-lysine → malonyl-CoA + a [biotin carboxyl-carrier-protein dimer]-N6-biotinyl-L-lysine  (cytosol)
   Genes: (D_herbacea_M_contig208_5417_1) or (D_herbacea_M_contig426_10704_1) or (D_herbacea_M_contig1088_787_1) or (D_herbacea_M_contig154_3084_1) or (D_herbacea_M_contig125_1746_1) or (D_herbacea_M_contig62_13525_1) or (D_herbacea_M_contig255_6842_1) or (D_herbacea_M_contig85_15370_1) or (D_herbacea_M_contig426_10704_1 and D_herbacea_M_contig255_6842_1) or (D_herbacea_M_contig143_2576_1) or (D_herbacea_M_contig114_1225_1) or (D_herbacea_M_contig19_4468_1) or (D_herbacea_M_contig34_8975_1)

Genes: D_herbacea_M_contig6_13229_1, D_herbacea_M_contig69_14014_1, D_herbacea_M_contig255_6842_1, D_herbacea_M_contig426_10704_1, D_herbacea_M_contig114_1206_1, D_herbacea_M_contig322_8665_1, D_herbacea_M_contig62_13525_1, D_herbacea_M_contig208_5417_1, D_herbacea_M_contig1088_787_1, D_herbacea_M_contig154_3084_1, D_herbacea_M_contig125_1746_1, D_herbacea_M_contig85_15370_1, D_herbacea_M_contig143_2576_1, D_herbacea_M_contig114_1225_1, D_herbacea_M_contig19_4468_1, D_herbacea_M_contig34_8975_1, D_herbacea_M_contig114_1207_1, D_herbacea_M_contig227_6090_1, D_herbacea_M_contig41_10422_1, D_herbacea_M_contig201_5239_1, D_herbacea_M_contig317_8488_1, D_herbacea_M_contig182_4299_1, D_herbacea_M_contig149_2800_1

Subsystem: glyoxylate assimilation